# Vesicle trafficking > post-Golgi trafficking > clathrin coated vesicle (CCV) machinery > clathrin triskelion structure > light chain

Organism: Setaria italica
Source: MapMan bin assignment (PLAZA 5.0)

Genes assigned to this bin (3):
- Seita.3G014300
- Seita.2G127000
- Seita.4G291000

Identifier: 22.3.1.1.2
Parent bin: Vesicle trafficking > post-Golgi trafficking > clathrin coated vesicle (CCV) machinery > clathrin triskelion structure
